AGORA2 Butyrivibrio proteoclasticus B316: Citric acid cycle
Organism: Butyrivibrio proteoclasticus B316
15 reactions and 5 genes.

- Citrate <-> cis-Aconitate + H2O in the cytosol. aconitase (half-reaction A, Citrate hydro-lyase) (EC 4.2.1.3), no gene assigned. MetaNetX MNXR443.
- cis-Aconitate + H2O <-> Isocitrate in the cytosol. aconitase (half-reaction B, Isocitrate hydro-lyase) (EC 4.2.1.3), no gene assigned. MetaNetX MNXR30609.
- Isocitrate + NAD+ <-> 2-Oxoglutarate + CO2 + NADH in the cytosol. isocitrate dehydrogenase NAD (EC 1.1.1.41), no gene assigned. MetaNetX MNXR31728.
- Isocitrate + NADP+ -> 2-Oxoglutarate + CO2 + NADPH in the cytosol. Isocitrate Dehydrogenase (NADP) (EC 1.1.1.42), no gene assigned.
- Citrate + CoA + H+ <-> Acetyl-CoA + H2O + Oxaloacetate in the cytosol. Oxaloacetate synthase, reversible (EC 2.3.3.1, 2.3.3.3, 4.1.3.7), encoded by BPR_RS05425. MetaNetX MNXR1298.
- L-malate + NAD+ <-> H+ + NADH + Oxaloacetate in the cytosol. Malate Dehydrogenase (EC 1.1.1.299, 1.1.1.37), no gene assigned. Rhea 21435; KEGG R00342; MetaNetX MNXR101439.
- ATP + Oxaloacetate <-> ADP + CO2 + Phosphoenolpyruvate in the cytosol. phosphoenolpyruvate carboxykinase (EC 4.1.1.49), encoded by BPR_RS00510. MetaNetX MNXR4383.
- FADH2 + Ubiquinone-8 <-> FAD + Ubiquinol-8 in the cytosol. succinate dehyrdogenase (EC 1.3.99.1), no gene assigned. MetaNetX MNXR84240.
- Fumarate + Menaquinol 8 -> Menaquinone 8 + Succinate in the cytosol. fumarate reductase (EC 1.3.99.1), encoded by unknown genes and BPR_RS15405. MetaNetX MNXR26704.
- FAD + Succinate <-> FADH2 + Fumarate in the cytosol. succinate dehydrogenase (EC 1.3.5.2), encoded by BPR_RS15405. MetaNetX MNXR82874.
- 2-Demethylmenaquinol 8 + Fumarate -> 2-Demethylmenaquinone 8 + Succinate in the cytosol. fumarate reductase (EC 1.3.99.1), encoded by BPR_RS15405 and unknown genes. MetaNetX MNXR69006.
- Ubiquinone-8 + Succinate -> Fumarate + Ubiquinol-8 in the cytosol. succinate dehydrogenase (irreversible) (EC 1.3.5.2), encoded by unknown genes and BPR_RS15405 and unknown genes. MetaNetX MNXR69008.
- Fumarate + Ubiquinol-8 -> Ubiquinone-8 + Succinate in the cytosol. fumarate reductase (EC 1.3.99.1), no gene assigned.
- ATP + CoA + Succinate <-> ADP + phosphate + Succinyl-CoA in the cytosol. succinyl-CoA synthetase (ADP-forming) (EC 6.2.1.5), no gene assigned. MetaNetX MNXR4958.
- Fumarate + H2O <-> L-malate in the cytosol. Fumarase (EC 4.2.1.2), encoded by BPR_RS00400 or BPR_RS00405. Rhea 12463; KEGG R01082; MetaNetX MNXR99705.

Genes: BPR_RS15405, BPR_RS00400, BPR_RS00405, BPR_RS05425, BPR_RS00510